Pathway: Protein export - Microbacterium invictum
KEGG pathway minv03060
Organism: Microbacterium invictum (Prokaryotes > Bacteria > Actinomycetota > Microbacterium)
Genes are placed on KEGG's reference pathway by orthology. The organism may not use every step.
Class: Genetic Information Processing > Folding, sorting and degradation

## Genes
  secY (T9R20_14915): preprotein translocase subunit SecY [K03076]
  secE (T9R20_05265): preprotein translocase subunit SecE [K03073]
  secG (T9R20_10440): preprotein translocase subunit SecG [K03075]
  secD (T9R20_09765): protein translocase subunit SecD [K03072]
  secF (T9R20_09760): protein translocase subunit SecF [K03074]
  T9R20_09770: preprotein translocase subunit YajC [K03210]
  yidC (T9R20_04650): membrane protein insertase YidC [K03217]
  yidC (T9R20_17035): membrane protein insertase YidC [K03217]
  secA (T9R20_12135): preprotein translocase subunit SecA [K03070; EC 7.4.2.8]
  ffh (T9R20_08340): signal recognition particle protein [K03106; EC 3.6.5.4]
  ffs (T9R20_05800): signal recognition particle sRNA small type [K01983]
  ftsY (T9R20_08315): signal recognition particle-docking protein FtsY [K03110]
  tatA (T9R20_00830): twin-arginine translocase TatA/TatE family subunit [K03116]
  tatA (T9R20_01715): twin-arginine translocase TatA/TatE family subunit [K03116]
  tatA (T9R20_10115): twin-arginine translocase TatA/TatE family subunit [K03116]
  T9R20_00840: twin-arginine translocase TatA/TatE family subunit [K03117]
  T9R20_07590: Sec-independent protein translocase TatB [K03117]
  tatC (T9R20_00835): twin-arginine translocase subunit TatC [K03118]
  tatC (T9R20_10110): twin-arginine translocase subunit TatC [K03118]
  lepB (T9R20_08400): signal peptidase I [K03100; EC 3.4.21.89]
  T9R20_03350: signal peptidase II [K03101; EC 3.4.23.36]
  T9R20_03445: signal peptidase II [K03101; EC 3.4.23.36]
  lspA (T9R20_10725): signal peptidase II [K03101; EC 3.4.23.36]
